Organism: Tumebacillus flagellatus. Proteins placed by automatic annotation (unreviewed entries).

Sub-pathway: L-kynurenine from L-tryptophan
Step 1 of 2: tryptophan 2,3-dioxygenase (EC 1.13.11.11). Genes: kynA (EL26_02500, A0A074LWC5)
  L-tryptophan + O2 = N-formyl-L-kynurenine [RHEA:24536]
Step 2 of 2: arylformamidase (EC 3.5.1.9). Genes: kynB (EL26_10605, A0A074LMR6)
  N-formyl-L-kynurenine + H2O = L-kynurenine + formate + H(+) [RHEA:13009]

Pathway: L-tryptophan degradation via kynurenine pathway (amino-acid degradation) in Tumebacillus flagellatus.
